Organism: Oryza sativa ssp. japonica
Source: MapMan bin assignment (PLAZA 5.0)

Genes assigned to this bin (2):
- LOC4324461 (VAMP-like protein YKT61)
- LOC4325070 (VAMP-like protein YKT61)

MapMan bin: Vesicle trafficking > post-Golgi trafficking > target membrane fusion > membrane fusion complexes > R-type SNARE longin components > YKT6-group component
Identifier: 22.3.5.1.5.2
Parent bin: Vesicle trafficking > post-Golgi trafficking > target membrane fusion > membrane fusion complexes > R-type SNARE longin components
